One subsystem of EMBL GEMs Marinobacter lutaoensis T5054, a genome-scale metabolic model of Marinobacter lutaoensis T5054: 3 reactions and 3 genes.
The model file names no subsystems; reactions are grouped by the subsystem or pathway that their identifiers have in BiGG, VMH, KEGG or MetaCyc, so a group may be only a fragment of its pathway.

- L-Homoserine + NAD+ ⇌ L-Aspartate 4-semialdehyde + H+ + NADH in the cytosol. HSDx (EC 1.1.1.3), encoded by WP_076725292.1.
- L-Allo-threonine → Acetaldehyde + Glycine in the cytosol. L-allo-Threonine Aldolase (EC 4.1.2.5), encoded by WP_076723253.1 or WP_076723832.1.
- L-Threonine → Acetaldehyde + Glycine in the cytosol. Threonine aldolase (EC 4.1.2.5), encoded by WP_076723253.1 or WP_076723832.1.

Genes: WP_076725292.1, WP_076723253.1, WP_076723832.1

Subsystem: Glycine, serine, alanine, and threonine metabolism